TCA cycle in Nitrosospira briensis Nsp8
Subsystem of EMBL GEMs Nitrosospira briensis Nsp8, a genome-scale metabolic model of Nitrosospira briensis Nsp8. It holds 3 reactions and 3 genes.
The model file names no subsystems; reactions are grouped by the subsystem or pathway that their identifiers have in BiGG, VMH, KEGG or MetaCyc, so a group may be only a fragment of its pathway.

1. Pyruvate carboxylase, EC 6.4.1.1
   ATP + Bicarbonate + Pyruvate → ADP + H+ + Oxaloacetate + Phosphate  (cytosol)
   Genes: WP_074796765.1

2. Pyruvate dehydrogenase (dihydrolipoamide dehydrogenase) reversible, EC 1.8.1.4
   NAD+ + Dihydrolipoamide → H+ + NADH + Lipoamide  (cytosol)
   Genes: WP_074793426.1

3. Oxoglutarate dehydrogenase (lipoamide), EC 1.2.4.2
   2-Oxoglutarate + H+ + Lipoamide ⇌ CO2 + S Succinyldihydrolipoamide  (cytosol)
   Genes: WP_074793430.1

Genes: WP_074793430.1, WP_074796765.1, WP_074793426.1